Tryptophan metabolism - Pseudomonas eucalypticola
KEGG pathway pez00380
Organism: Pseudomonas eucalypticola (Prokaryotes > Bacteria > other Gammaproteobacteria > Pseudomonas)
Derived from the reference map by orthology, which does not show that the pathway is active here.
Class: Metabolism > Amino acid metabolism

Reactions:
2-Amino-3-carboxymuconate semialdehyde => 2-Aminomuconate semialdehyde. 2-Amino-3-carboxymuconate semialdehyde <=> 2-Aminomuconate semialdehyde + CO2 (R04323, EC 4.1.1.45). Catalysed by aminocarboxymuconate-semialdehyde decarboxylase: HWQ56_09870.
3-Hydroxyanthranilate => Cinnavalininate. 2 3-Hydroxyanthranilate + 4 Oxygen <=> Cinnavalininate + 2 Superoxide + 2 Hydrogen peroxide + 2 H+ (R02670, EC 1.11.1.21, 1.11.1.6). Catalysed by catalase: katE (HWQ56_00375), HWQ56_15770, HWQ56_17815, HWQ56_25755; catalase-peroxidase: katG (HWQ56_15800).
Indole-3-acetaldehyde => Indole-3-acetate. Indole-3-acetaldehyde + NAD+ + H2O <=> Indole-3-acetate + NADH + H+ (R02678, EC 1.2.1.3). Catalysed by aldehyde dehydrogenase (NAD+): HWQ56_16920.
(Indol-3-yl)acetamide => Indole-3-acetate. (Indol-3-yl)acetamide + H2O <=> Indole-3-acetate + Ammonia (R03096, EC 3.5.1.4). Catalysed by amidase: HWQ56_04480, HWQ56_16700, HWQ56_18425, HWQ56_19970.
3-Indoleacetonitrile => Indole-3-acetate. 3-Indoleacetonitrile + 2 H2O <=> Indole-3-acetate + Ammonia (R03093, EC 3.5.5.1). Catalysed by nitrilase: HWQ56_17270.
3-Hydroxykynurenamine => 4,8-Dihydroxyquinoline. 3-Hydroxykynurenamine + Oxygen <=> 4,8-Dihydroxyquinoline + Ammonia + Hydrogen peroxide (R04907, EC 1.4.3.4). Catalysed by monoamine oxidase: HWQ56_13385.
2-Oxoadipate => Glutaryl-CoA. 2-Oxoadipate + CoA + NAD+ <=> Glutaryl-CoA + CO2 + NADH + H+ (R01933, EC 1.2.1.-). Catalysed by dihydrolipoyl dehydrogenase: lpdA (HWQ56_08705); 2-oxoglutarate dehydrogenase E2 component (dihydrolipoamide succinyltransferase): odhB (HWQ56_08700).
Glutaryl-CoA => Crotonoyl-CoA. Glutaryl-CoA + Electron-transferring flavoprotein <=> Crotonoyl-CoA + Reduced electron-transferring flavoprotein + CO2 (R02488, EC 1.3.8.6). Catalysed by glutaryl-CoA dehydrogenase: HWQ56_00580.
Crotonoyl-CoA => (S)-3-Hydroxybutanoyl-CoA. (S)-3-Hydroxybutanoyl-CoA <=> Crotonoyl-CoA + H2O (R03026, EC 4.2.1.17). Catalysed by enoyl-CoA hydratase: HWQ56_15140, HWQ56_16635; 3-hydroxyacyl-CoA dehydrogenase / enoyl-CoA hydratase / 3-hydroxybutyryl-CoA epimerase / enoyl-CoA isomerase: fadB (HWQ56_10005).
(S)-3-Hydroxybutanoyl-CoA => Acetoacetyl-CoA. (S)-3-Hydroxybutanoyl-CoA + NAD+ <=> Acetoacetyl-CoA + NADH + H+ (R01975, EC 1.1.1.35). Catalysed by 3-hydroxyacyl-CoA dehydrogenase / enoyl-CoA hydratase / 3-hydroxybutyryl-CoA epimerase / enoyl-CoA isomerase: fadB.
Acetoacetyl-CoA => Acetyl-CoA. 2 Acetyl-CoA <=> CoA + Acetoacetyl-CoA (R00238, EC 2.3.1.9). Catalysed by acetyl-CoA C-acetyltransferase: HWQ56_03360, HWQ56_15415, HWQ56_16645.
5-Hydroxykynurenamine => 4,6-Dihydroxyquinoline. 5-Hydroxykynurenamine + H2O + Oxygen <=> 4,6-Dihydroxyquinoline + Ammonia + Hydrogen peroxide + H2O (R04908, EC 1.4.3.4). Catalysed by monoamine oxidase: HWQ56_13385.
Serotonin => 5-Hydroxyindoleacetaldehyde. Serotonin + H2O + Oxygen <=> 5-Hydroxyindoleacetaldehyde + Ammonia + Hydrogen peroxide (R02908, EC 1.4.3.4). Catalysed by monoamine oxidase: HWQ56_13385.
5-Hydroxyindoleacetaldehyde => 5-Hydroxyindoleacetate. 5-Hydroxyindoleacetaldehyde + NAD+ + H2O <=> 5-Hydroxyindoleacetate + H+ + NADH (R04903, EC 1.2.1.3). Catalysed by aldehyde dehydrogenase (NAD+): HWQ56_16920.
Tryptamine => Indole-3-acetaldehyde. Tryptamine + H2O + Oxygen <=> Indole-3-acetaldehyde + Ammonia + Hydrogen peroxide (R02173, EC 1.4.3.4). Catalysed by monoamine oxidase: HWQ56_13385.
